EMBL GEMs Meiothermus cerbereus DSM 11376: genome-scale metabolic model of Meiothermus cerbereus DSM 11376
Built automatically with CarveMe from the RefSeq genome (Machado et al. 2018, PMID 30192979).

The model has 1431 reactions, 1039 metabolites and 676 genes. Metabolites by compartment: cytosol 798, periplasm 121, extracellular space 120.
The model file names no subsystems; reactions are grouped by the subsystem or pathway that their identifiers have in BiGG, VMH, KEGG or MetaCyc, so a group may be only a fragment of its pathway.

Subsystems (reactions, genes):
- Exchange and demand reactions: 121, 0
- Cell Envelope Biosynthesis: 114, 33
- Glycerophospholipid metabolism: 106, 13
- Cofactor and Prosthetic Group Biosynthesis: 106, 79
- Nucleotide Salvage Pathway: 92, 52
- Transport, Inner Membrane: 90, 49
- Alternate Carbon Metabolism: 72, 66
- Transport: 55, 41
- Membrane Lipid Metabolism: 51, 28
- Transport, Outer Membrane Porin: 32, 1
- Arginine and proline metabolism: 32, 39
- Transport, extracellular: 27, 17
- Inorganic Ion Transport and Metabolism: 27, 25
- Purine and Pyrimidine Biosynthesis: 23, 21
- Tyrosine, Tryptophan, and Phenylalanine Metabolism: 22, 25
- Valine, leucine, and isoleucine metabolism: 19, 16
- Methionine Metabolism: 19, 11
- Murein Recycling: 18, 7
- Glycolysis / Gluconeogenesis: 18, 28
- Lysine metabolism: 16, 10
- Folate Metabolism: 15, 14
- Histidine metabolism: 14, 15
- Reactions with no subsystem: 14, 8
- Oxidative Phosphorylation: 13, 17
- Amino Acid Metabolism: 12, 9
- Cysteine Metabolism: 12, 11
- Threonine and Lysine Metabolism: 12, 13
- Citric Acid Cycle: 11, 14
- Glycine and Serine Metabolism: 11, 11
- Vitamins and Cofactor Biosynthesis: 10, 11
- Amino acids and related molecules: 10, 8
- Nucleotides and nucleic acids: 9, 6
- Pyruvate metabolism: 8, 9
- 4 hydroxyphenylacetate catabolism: 7, 4
- Transport, Outer Membrane: 7, 4
- Pentose phosphate pathway: 7, 7
- Anaplerotic Reactions: 7, 9
- Lipids: 6, 4
- Aromatic Compounds Degradation, B Ketoadipate pathway: 5, 3
- Nitrogen metabolism: 5, 3
- Alanine and Aspartate Metabolism: 5, 7
- Aromatic Compound degradation: 5, 2
- Valine, leucine and isoleucine degradation: 5, 2
- Glyoxylate and dicarboxylate metabolism: 5, 7
- NAD Metabolism: 5, 4
- PHAs Metabolism: 4, 1
- Carbohydrates and related molecules: 4, 2
- Methylglyoxal Metabolism: 4, 5
- Pyrimidine metabolism: 4, 3
- Glycine, serine, alanine, and threonine metabolism: 4, 4
- Lipopolysaccharide Biosynthesis / Recycling: 4, 0
- Aromatic Acid Breakdown: 3, 4
- Fatty Acid Degradation: 3, 4
- Riboflavin metabolism: 3, 3
- Propanoate metabolism: 3, 4
- Nucleotide Metabolism: 3, 3
- Glycine, serine and threonine metabolism: 3, 0
- Purine metabolism: 3, 3
- Folate biosynthesis: 3, 2
- Pyrimidine catabolism: 3, 2
- Fatty acid activation: 3, 4
- Energy Metabolism: 3, 3
- Fatty Acid Metabolism: 3, 0
- Membrane bioenergetics: 3, 2
- Central Metabolism: 3, 6
- Galactose metabolism: 3, 1
- Glutamate metabolism: 3, 4
- Murein Biosynthesis: 3, 3
- Tyrosine metabolism: 2, 1
- Nucleotides: 2, 2
- TCA cycle: 2, 2
- Glycerolipid metabolism: 2, 2
- Tryptophan metabolism: 2, 3
- Starch and sucrose metabolism: 2, 3
- Butanoate metabolism: 2, 1
- Other Amino Acid Metabolism: 2, 2
- Fructose and mannose metabolism: 2, 2
- Glucan Metabolism: 2, 2
- Laminarine Metabolism: 2, 2
- Biomass and maintenance functions: 2, 2
- Gluconeogenesis: 2, 2
- Respiration: 2, 2
- Pentose and glucuronate interconversions: 2, 1
- Xylan Metabolism: 2, 1
- Benzoate degradation: 1, 1
- Aminosugars metabolism: 1, 0
- Carbohydrate Metabolism: 1, 0
- Pyruvate Met: 1, 1
- IMP Biosynthesis: 1, 2
- Stickland Reaction: 1, 1
- Redox Metabolism: 1, 1
- Ubiquinone Biosynthesis: 1, 1
- beta-Alanine metabolism: 1, 0
- ARG transport: 1, 0
- Respiratory chain: 1, 0
- Alternate Carbon and Nitrogen source, Amines and Polyamines Metabolism: 1, 0
- ROS Detoxification: 1, 0
- Lysine biosynthesis: 1, 0
- UTP/CTP de novo Synthesis: 1, 1
- Methane metabolism: 1, 2
- Wood Ljungadhl Pathway: 1, 1
- Phosphate and sulfur: 1, 0
- One carbon pool by folate: 1, 2
- Putative Transporters: 1, 1
- Glutathione metabolism: 1, 1
- Citrate cycle (TCA cycle): 1, 1
- Channel-type facilitator: 1, 5
- Polyprenyl Metabolism: 1, 1
- 1 2 Propanediol Catabolism: 1, 1
- Inositol Metabolism: 1, 1
- Other: 1, 0
- CoA Biosynthesis: 1, 1
- Calvin cycle/Pentose phosphate pathway: 1, 1
- Vitamin B6 metabolism: 1, 2
- Pyridoxine Metabolism: 1, 1
- ATP-driven transport: 1, 3
- Raffinose Metabolism: 1, 0
- Alternate Carbon source: 1, 0
- Carbon fixation: 1, 2
- Secondary transporters: 1, 0
- Cofactor Metabolism: 1, 0
- Alanine, aspartate and glutamate metabolism: 1, 1
- Oxidoreduction of electron transfer metabolites: 1, 1
- FUM transport: 1, 0
- SUC transport: 1, 0
- Lipopolysaccharide biosynthesis: 1, 1
- Cofactor and Prosthetic Group Metabolism: 1, 3
- Aminosugar metabolism: 1, 1

Biomass reaction Biomass reaction: 0.000215957 10-Formyltetrahydrofolate + 0.497466 L-Alanine + 0.000215957 S-Adenosyl-L-methionine + 0.286451 L-Arginine + 0.233442 L-Asparagine + 0.233442 L-Aspartate + 52.4155 ATP + 0.00504062 Calcium + 0.00504062 Chloride + 0.000557809 Coenzyme A + 9.68419e-05 Co2+ + 0.129292 CTP + 0.000686609 Cu2+ + 0.0886878 L-Cysteine + 0.0253397 DATP + 0.0261638 DCTP + 0.0261638 DGTP + 0.0253397 DTTP + 0.000215957 Flavin adenine dinucleotide oxidized + 0.00650293 Fe2+ + 0.00756142 Fe3+ + 0.254849 L-Glutamine + 0.254849 L-Glutamate + 0.59329 Glycine + 0.208303 GTP + 47.0666 H2O + 0.0917461 L-Histidine + 0.281354 L-Isoleucine + 0.189029 Potassium + 0.436303 L-Leucine + 0.332324 L-Lysine + 0.148832 L-Methionine + 0.00840103 Magnesium + 0.000215957 5,10-Methylenetetrahydrofolate + 0.000669178 Mn2+ + 9.68419e-05 Menaquinol 8 + 0.00177318 Nicotinamide adenine dinucleotide + 0.000432883 Nicotinamide adenine dinucleotide phosphate + 0.179414 L-Phenylalanine + 0.214074 L-Proline + 0.000215957 Pyridoxal 5'-phosphate + 0.000215957 Riboflavin + 0.208977 L-Serine + 0.004201 Sulfate + 0.000215957 5,6,7,8-Tetrahydrofolate + 0.000215957 Thiamine diphosphate + 0.245675 L-Threonine + 0.0550478 L-Tryptophan + 0.133541 L-Tyrosine + 0.0968419 Undecaprenyl-diphospho-N-acetylmuramoyl-(N-acetylglucosamine)-L-ala-D-glu-meso-2,6-diaminopimeloyl-D-ala-D-ala + 0.139553 UTP + 0.409798 L-Valine + 0.000330231 Zinc => 52.2462 ADP + 52.2462 H+ + 52.242 Phosphate + 0.749462 Diphosphate